L-isoleucine biosynthesis in Malaciobacter molluscorum LMG 25693

Class: Amino-acid biosynthesis. Proteins placed by automatic annotation (unreviewed entries).

Sub-pathway: 2-oxobutanoate from L-threonine
Step 1 of 1: L-serine ammonia-lyase (EC 4.3.1.17). Genes: CPU12_03205 (A0A2G1DK93)
  L-serine = pyruvate + NH4(+) [RHEA:19169]

Sub-pathway: L-isoleucine from 2-oxobutanoate
Step 1 of 4: acetolactate synthase (EC 2.2.1.6). Genes: ilvB (CPU12_09490, A0A2G1DGN1), CPU12_09495 (A0A2G1DGQ6)
  2 pyruvate + H(+) = (2S)-2-acetolactate + CO2 [RHEA:25249]
Step 2 of 4: ketol-acid reductoisomerase (NADP(+)) (EC 1.1.1.86); ketol-acid reductoisomerase [NAD(P)(+)] (EC 1.1.1.383). Genes: ilvC (CPU12_08595, A0A2G1DH51)
  (2R)-2,3-dihydroxy-3-methylbutanoate + NADP(+) = (2S)-2-acetolactate + NADPH + H(+) [RHEA:22068]
  (2R,3R)-2,3-dihydroxy-3-methylpentanoate + NADP(+) = (S)-2-ethyl-2-hydroxy-3-oxobutanoate + NADPH + H(+) [RHEA:13493]
Step 3 of 4: dihydroxy-acid dehydratase (EC 4.2.1.9). Genes: ilvD (CPU12_10030, A0A2G1DGC6)
  (2R,3R)-2,3-dihydroxy-3-methylpentanoate = (S)-3-methyl-2-oxopentanoate + H2O [RHEA:27694]
  (2R)-2,3-dihydroxy-3-methylbutanoate = 3-methyl-2-oxobutanoate + H2O [RHEA:24809]
Step 4 of 4: branched-chain-amino-acid transaminase (EC 2.6.1.42). Genes: ilvE (CPU12_13185, A0A2G1DEL1)
  L-valine + 2-oxoglutarate = 3-methyl-2-oxobutanoate + L-glutamate [RHEA:24813]
  L-isoleucine + 2-oxoglutarate = (S)-3-methyl-2-oxopentanoate + L-glutamate [RHEA:24801]
  L-leucine + 2-oxoglutarate = 4-methyl-2-oxopentanoate + L-glutamate [RHEA:18321]
